Organism: Cricetulus griseus. Proteins placed by automatic annotation (unreviewed entries).

Member: 4-hydroxybenzoate polyprenyltransferase (EC 2.5.1.39). Genes: Ubiad1 (H671_2g6271, G3IEF0)
  all-trans-decaprenyl diphosphate + 4-hydroxybenzoate = 4-hydroxy-3-(all-trans-decaprenyl)benzoate + diphosphate [RHEA:44564]
  menadiol + (2E,6E,10E)-geranylgeranyl diphosphate = menaquinol-4 + diphosphate [RHEA:74083]

Pathway: ubiquinone biosynthesis (cofactor biosynthesis) in Cricetulus griseus.
